Organism: Chlorogloeopsis fritschii PCC 6912. Proteins placed by automatic annotation (unreviewed entries).

Sub-pathway: AMP from ADP
Step 1 of 1: adenylate kinase (EC 2.7.4.3). Genes: adk (PCC6912_07700, A0A3S1ANJ1), adk (PCC6912_36280, A0A433N986)
  AMP + ATP = 2 ADP [RHEA:12973]

Sub-pathway: AMP from adenine
Step 1 of 1: adenine phosphoribosyltransferase (EC 2.4.2.7). Genes: apt (PCC6912_29120, A0A3S1AIK9)
  AMP + diphosphate = 5-phospho-alpha-D-ribose 1-diphosphate + adenine [RHEA:16609]

Pathway: AMP biosynthesis via salvage pathway (purine metabolism) in Chlorogloeopsis fritschii PCC 6912.
